Purine nucleoside salvage in Brevibacterium siliguriense

Class: Purine metabolism. Proteins placed by automatic annotation (unreviewed entries).

Member: purine-nucleoside phosphorylase (EC 2.4.2.1). Genes: SAMN04489752_1456 (A0A1H1R8V4)
  a purine 2'-deoxy-D-ribonucleoside + phosphate = a purine nucleobase + 2-deoxy-alpha-D-ribose 1-phosphate [RHEA:36431]
